Organism: Hoyosella altamirensis. Proteins placed by automatic annotation (unreviewed entries).

Other members. Genes: prcB (FHU29_001716, A0A839RKA0), pafA (FHU29_001713, A0A839RLV2), FHU29_001718 (A0A839RMA4), pup (FHU29_001717, A0A839RMN7), prcA (FHU29_001715, A0A839RMX1)

Pathway: proteasomal Pup-dependent pathway (protein degradation) in Hoyosella altamirensis.
